Organism: Vibrio proteolyticus NBRC 13287. Proteins placed by automatic annotation (unreviewed entries).

Sub-pathway: (R,R)-butane-2,3-diol from pyruvate
Step 2 of 3: acetolactate decarboxylase (EC 4.1.1.5). Genes: aldB (VPR01S_01_02660, U3BFJ0)
  (2S)-2-acetolactate + H(+) = (R)-acetoin + CO2 [RHEA:21580]

Pathway: (R,R)-butane-2,3-diol biosynthesis (polyol metabolism) in Vibrio proteolyticus NBRC 13287.
